Pathway: Galactose metabolism - Streptococcus mitis
KEGG pathway smb00052
Organism: Streptococcus mitis (Prokaryotes > Bacteria > Bacilli > Streptococcus)
Projected from a reference pathway through KEGG orthologs, so not all of it need apply to this organism.
Class: Metabolism > Carbohydrate metabolism

UDP-Gal biosynthesis, Gal => UDP-Gal (module M00554, complete in this genome)
1. alpha-D-Galactose => alpha-D-Galactose 1-phosphate. ATP + alpha-D-Galactose <=> ADP + alpha-D-Galactose 1-phosphate (R01092, EC 2.7.1.6). Catalysed by galactokinase: galK (smi_0520).
2. alpha-D-Galactose 1-phosphate <=> UDP-alpha-D-galactose. UDP-glucose + alpha-D-Galactose 1-phosphate <=> D-Glucose 1-phosphate + UDP-alpha-D-galactose (R00955, EC 2.7.7.12). Catalysed by UDPglucose--hexose-1-phosphate uridylyltransferase: galT (smi_0521).

UDP-Galf biosynthesis, UDP-Glc => UDP-Galf (module M01004, complete in this genome)
1. UDP-glucose <=> UDP-alpha-D-galactose (R00291, EC 5.1.3.2). Catalysed by UDP-glucose 4-epimerase: galE (smi_0341), smi_0668.
2. UDP-alpha-D-galactose <=> UDP-alpha-D-galactofuranose (R00505, EC 5.4.99.9). Catalysed by UDP-galactopyranose mutase: glf (smi_1759).

Further reactions
- D-Tagatose 6-phosphate <=> D-Tagatose 1,6-bisphosphate. D-Tagatose 6-phosphate + ATP <=> D-Tagatose 1,6-bisphosphate + ADP (R03236, EC 2.7.1.11, 2.7.1.144). Catalysed by 6-phosphofructokinase 1: pfkA (smi_1004); tagatose 6-phosphate kinase: lacC (smi_1028).
- D-Tagatose 1,6-bisphosphate <=> Glycerone phosphate + D-Glyceraldehyde 3-phosphate (R01069, EC 4.1.2.40). Catalysed by tagatose 1,6-diphosphate aldolase: lacD (smi_1029).
- D-Tagatose 6-phosphate <=> D-Tagatose 1,6-bisphosphate. CTP + D-Tagatose 6-phosphate <=> CDP + D-Tagatose 1,6-bisphosphate (R03237, EC 2.7.1.11). Catalysed by 6-phosphofructokinase 1: pfkA.
- D-Tagatose 6-phosphate <=> D-Tagatose 1,6-bisphosphate. UTP + D-Tagatose 6-phosphate <=> UDP + D-Tagatose 1,6-bisphosphate (R03238, EC 2.7.1.11). Catalysed by 6-phosphofructokinase 1: pfkA.
- D-Tagatose 6-phosphate <=> D-Tagatose 1,6-bisphosphate. ITP + D-Tagatose 6-phosphate <=> IDP + D-Tagatose 1,6-bisphosphate (R03239, EC 2.7.1.11). Catalysed by 6-phosphofructokinase 1: pfkA.
- Lactose => alpha-D-Glucose + D-Galactose. Lactose + H2O <=> alpha-D-Glucose + D-Galactose (R01678, EC 3.2.1.23). Catalysed by beta-galactosidase: bgaA (smi_1534), smi_2021.
- alpha-D-Glucose <=> alpha-D-Glucose 6-phosphate. ATP + alpha-D-Glucose <=> ADP + alpha-D-Glucose 6-phosphate (R01786, EC 2.7.1.2). Catalysed by glucokinase: glk (smi_1478).
- Lactose => Lactose 6'-phosphate. Protein N(pi)-phospho-L-histidine + Lactose <=> Protein histidine + Lactose 6'-phosphate (R04393, EC 2.7.1.207). Catalysed by lactose PTS system EIIA component: lacF (smi_1037); lactose PTS system EIICB component: lacE (smi_1038).
- Lactose 6'-phosphate => D-Galactose 6-phosphate. Lactose 6'-phosphate + H2O <=> beta-D-Glucose + D-Galactose 6-phosphate (R03256, EC 3.2.1.85). Catalysed by 6-phospho-beta-galactosidase: lacG (smi_1039).
- D-Galactose 6-phosphate <=> D-Tagatose 6-phosphate (R03240, EC 5.3.1.26). Catalysed by galactose-6-phosphate isomerase: lacA (smi_1026), lacB (smi_1027), smi_1030, smi_1031.
- Galactan => D-Galactose. Galactan + H2O <=> D-Galactose + Galactan (R01105, EC 3.2.1.23). Catalysed by beta-galactosidase: bgaA, smi_2021; beta-galactosidase: bgaC (smi_0079).
- Sucrose => D-Glucose + D-Fructose. Sucrose + H2O <=> D-Fructose + D-Glucose (R00801, EC 3.2.1.26). Catalysed by beta-fructofuranosidase: smi_1616.
- Raffinose => Melibiose. Raffinose + H2O <=> Melibiose + D-Fructose (R02410, EC 3.2.1.26). Catalysed by beta-fructofuranosidase: smi_1616.
- Stachyose => D-Gal alpha 1->6D-Gal alpha 1->6D-Glucose. Stachyose + H2O <=> D-Gal alpha 1->6D-Gal alpha 1->6D-Glucose + D-Fructose (R03635, EC 3.2.1.26). Catalysed by beta-fructofuranosidase: smi_1616.
- D-Glucose 1-phosphate <=> UDP-glucose. UTP + D-Glucose 1-phosphate <=> Diphosphate + UDP-glucose (R00289, EC 2.7.7.9). Catalysed by UTP--glucose-1-phosphate uridylyltransferase: galU (smi_0147).
- D-Glucose 1-phosphate <=> alpha-D-Glucose 6-phosphate (R00959, EC 5.4.2.2). Catalysed by phosphoglucomutase: pgmA (smi_1173).
- D-Galactosamine 6-phosphate => D-Tagatose 6-phosphate. D-Galactosamine 6-phosphate + H2O <=> D-Tagatose 6-phosphate + Ammonia (R08365, EC 3.5.99.-). Catalysed by D-galactosamine 6-phosphate deaminase/isomerase: agaS (smi_0084).

Modules complete in this genome
- UDP-Gal biosynthesis, Gal => UDP-Gal (M00554)
- UDP-Galf biosynthesis, UDP-Glc => UDP-Galf (M01004)
